Regulon: RrC18_p12 targets
Species: Raphanus raphanistrum
Database: PlantRegMap
Method: promoter scan with the factor's binding motif, no further support

Genes with the motif in their promoter (815):
RrC587_p5, RrC5034_p3, RrC2539_p3, RrC10530_p1, RrC1276_p3, RrC961_p3, RrC286_p3, RrC742_p4, RrC16180_p1, RrC21110_p1, RrC9929_p1, RrC3816_p1, RrC21214_p1, RrC2020_p2, RrC9392_p3, RrC248_p5, RrC3973_p1, RrC9894_p2, RrC13198_p1, RrC1698_p4, RrC6886_p2, RrC16644_p1, RrC25279_p1, RrC828_p4, RrC6734_p2,
RrC166_p7, RrC3048_p2, RrC1305_p4, RrC1_p27, RrC719_p6, RrC1108_p2, RrC490_p3, RrC25595_p1, RrC3485_p3, RrC5062_p3, RrC5061_p1, RrC834_p6, RrC19996_p1, RrC10581_p2, RrC19442_p1, RrC15195_p2, RrC2713_p1, RrC3660_p2, RrC1754_p4, RrC1021_p1, RrC12938_p2, RrC15549_p2, RrC97_p5, RrC8087_p3, RrC5734_p2,
RrC3544_p1, RrC951_p7, RrC8564_p1, RrC1420_p7, RrC5519_p1, RrC5798_p1, RrC2293_p1, RrC2096_p5, RrC3581_p1, RrC19_p6, RrC6121_p1, RrC24335_p1, RrC1946_p4, RrC5926_p2, RrC1492_p1, RrC120_p3, RrC4296_p2, RrC309_p1, RrC2162_p1, RrC693_p6, RrC58_p3, RrC1148_p2, RrC11347_p2, RrC21540_p2, RrC22933_p1,
RrC5228_p4, RrC6452_p2, RrC10330_p1, RrC11213_p1, RrC6032_p1, RrC1602_p4, RrC2559_p3, RrC632_p10, RrC6071_p2, RrC23797_p2, RrC11363_p1, RrC9957_p2, RrC8348_p1, RrC1200_p1, RrC16543_p1, RrC4861_p3, RrC1955_p1, RrC1152_p4, RrC3351_p3, RrC1590_p2, RrC4874_p1, RrC1551_p4, RrC41537_p1, RrC46008_p1, RrC7510_p1,
RrC19109_p1, RrC12902_p2, RrC1594_p2, RrC4417_p1, RrC5327_p2, RrC141_p12, RrC4155_p4, RrC24735_p1, RrC20950_p2, RrC1780_p2, RrC6347_p1, RrC3851_p1, RrC1058_p1, RrC663_p3, RrC1829_p7, RrC7563_p1, RrC509_p6, RrC3191_p2, RrC3739_p2, RrC11396_p1, RrC4283_p1, RrC2783_p2, RrC6817_p2, RrC18663_p1, RrC18015_p1,
RrC271_p1, RrC6485_p2, RrC2095_p2, RrC5314_p2, RrC5294_p2, RrC3752_p3, RrC9799_p3, RrC13984_p1, RrC2311_p2, RrC2565_p1, RrC666_p5, RrC170_p12, RrC50_p9, RrC21742_p1, RrC19730_p1, RrC1849_p2, RrC2031_p4, RrC3207_p1, RrC89_p2, RrC2306_p2, RrC9612_p2, RrC286_p6, RrC11379_p1, RrC992_p4, RrC17618_p1,
RrC2983_p2, RrC439_p2, RrC4917_p3, RrC32290_p1, RrC1917_p2, RrC561_p5, RrC218_p9, RrC4433_p3, RrC14838_p1, RrC33902_p1, RrC249_p12, RrC433_p3, RrC20262_p1, RrC23_p4, RrC1554_p5, RrC33379_p1, RrC326_p2, RrC8986_p1, RrC15460_p1, RrC6546_p2, RrC530_p2, RrC25441_p1, RrC17844_p1, RrC7858_p2, RrC1105_p2,
RrC663_p2, RrC25040_p1, RrC3248_p5, RrC1876_p3, RrC8527_p2, RrC156_p15, RrC8182_p3, RrC1432_p3, RrC8051_p1, RrC37333_p1, RrC379_p5, RrC10135_p1, RrC535_p5, RrC11961_p2, RrC5087_p2, RrC10921_p2, RrC14_p16, RrC5208_p2, RrC22334_p1, RrC50_p5, RrC9803_p2, RrC941_p6, RrC489_p3, RrC11275_p1, RrC3229_p2,
RrC5017_p2, RrC2456_p5, RrC440_p4, RrC2531_p5, RrC13440_p1, RrC20425_p1, RrC3415_p2, RrC1980_p3, RrC2903_p4, RrC11827_p3, RrC1428_p3, RrC3017_p2, RrC4766_p5, RrC86_p5, RrC3480_p2, RrC1801_p2, RrC7604_p3, RrC332_p2, RrC1200_p2, RrC77_p3, RrC9803_p1, RrC3737_p2, RrC502_p1, RrC936_p8, RrC1148_p3,
RrC1280_p5, RrC7404_p2, RrC7759_p2, RrC5843_p3, RrC4059_p4, RrC3265_p1, RrC217_p8, RrC10992_p1, RrC4607_p1, RrC3454_p1, RrC8545_p2, RrC11308_p1, RrC11839_p1, RrC246_p5, RrC370_p4, RrC394_p2, RrC6011_p3, RrC3147_p1, RrC3056_p2, RrC303_p8, RrC25001_p1, RrC12528_p1, RrC127_p7, RrC8824_p1, RrC21143_p1,
RrC262_p4, RrC8085_p2, RrC2222_p4, RrC3912_p2, RrC3712_p1, RrC11663_p1, RrC15733_p1, RrC2929_p3, RrC6615_p2, RrC678_p4, RrC6596_p2, RrC7798_p2, RrC5185_p1, RrC7837_p3, RrC11632_p1, RrC3752_p2, RrC6508_p1, RrC1234_p4, RrC1175_p2, RrC13815_p1, RrC25501_p1, RrC1122_p5, RrC15868_p1, RrC46138_p1, RrC4145_p2,
RrC463_p3, RrC5741_p1, RrC17365_p1, RrC8662_p4, RrC976_p3, RrC1288_p3, RrC9715_p3, RrC1078_p9, RrC17502_p1, RrC484_p5, RrC4666_p3, RrC614_p3, RrC2545_p3, RrC8527_p1, RrC38961_p1, RrC43440_p1, RrC5863_p1, RrC1308_p5, RrC24330_p1, RrC8072_p1, RrC1046_p3, RrC5312_p1, RrC1544_p1, RrC3972_p2, RrC1571_p1,
RrC524_p6, RrC8120_p1, RrC9682_p1, RrC14190_p1, RrC16589_p1, RrC13258_p1, RrC947_p6, RrC9544_p1, RrC186_p5, RrC635_p4, RrC1590_p3, RrC4095_p3, RrC4628_p2, RrC4957_p1, RrC1520_p7, RrC25081_p1, RrC2694_p4, RrC597_p3, RrC9218_p3, RrC6790_p3, RrC1191_p2, RrC265_p4, RrC36121_p1, RrC9957_p1, RrC8020_p3,
RrC19097_p1, RrC439_p3, RrC1267_p5, RrC45_p8, RrC236_p2, RrC8903_p1, RrC1956_p2, RrC27543_p1, RrC12446_p1, RrC2318_p3, RrC13522_p2, RrC24115_p1, RrC1479_p4, RrC1308_p2, RrC25837_p1, RrC41_p1, RrC7320_p1, RrC7864_p1, RrC3072_p4, RrC21893_p1, RrC99_p9, RrC4270_p2, RrC3014_p1, RrC6751_p1, RrC9089_p1,
RrC583_p5, RrC1403_p5, RrC325_p7, RrC9473_p1, RrC11840_p1, RrC15633_p1, RrC13767_p3, RrC15322_p1, RrC5724_p2, RrC21409_p1, RrC847_p2, RrC8079_p2, RrC3621_p2, RrC1282_p9, RrC686_p7, RrC5775_p2, RrC1621_p4, RrC25_p1, RrC2107_p1, RrC115_p6, RrC7265_p1, RrC4934_p3, RrC1136_p9, RrC13_p2, RrC1369_p2,
RrC15860_p2, RrC1253_p2, RrC7382_p1, RrC5795_p3, RrC1340_p3, RrC11872_p2, RrC613_p2, RrC631_p2, RrC4350_p1, RrC976_p2, RrC3285_p1, RrC376_p9, RrC28326_p1, RrC10727_p1, RrC31010_p1, RrC7754_p1, RrC2805_p1, RrC20286_p1, RrC1544_p2, RrC10802_p1, RrC2_p2, RrC8125_p1, RrC53955_p1, RrC22295_p1, RrC396_p7,
RrC816_p3, RrC7625_p1, RrC1132_p3, RrC7580_p2, RrC6743_p2, RrC7335_p2, RrC563_p4, RrC6366_p1, RrC2055_p6, RrC44558_p1, RrC59_p6, RrC20636_p1, RrC2444_p3, RrC38228_p1, RrC17666_p1, RrC547_p7, RrC32_p10, RrC4702_p3, RrC1567_p3, RrC9888_p1, RrC9528_p1, RrC13934_p1, RrC776_p2, RrC8652_p2, RrC4766_p2,
RrC5772_p1, RrC4644_p1, RrC29021_p1, RrC12701_p1, RrC33578_p1, RrC15178_p2, RrC4850_p5, RrC2358_p2, RrC43363_p1, RrC34_p3, RrC29360_p1, RrC1576_p1, RrC6898_p2, RrC428_p5, RrC2039_p3, RrC1526_p3, RrC6624_p1, RrC5952_p2, RrC4650_p2, RrC7173_p2, RrC26696_p1, RrC4238_p2, RrC261_p3, RrC8020_p2, RrC14605_p2,
RrC18529_p1, RrC8164_p2, RrC721_p4, RrC12981_p1, RrC7250_p1, RrC413_p11, RrC935_p3, RrC2397_p3, RrC20502_p1, RrC2021_p4, RrC4529_p2, RrC2067_p1, RrC2329_p1, RrC7609_p1, RrC3375_p4, RrC7328_p2, RrC3795_p2, RrC4130_p3, RrC481_p1, RrC2235_p2, RrC4987_p1, RrC1801_p4, RrC40592_p1, RrC10606_p2, RrC6194_p2,
RrC4155_p2, RrC9757_p1, RrC1095_p9, RrC5197_p1, RrC530_p12, RrC44_p12, RrC3769_p4, RrC23671_p1, RrC7144_p1, RrC11557_p1, RrC3683_p3, RrC16857_p1, RrC2240_p6, RrC961_p2, RrC13472_p3, RrC6966_p2, RrC1823_p5, RrC45454_p1, RrC10420_p1, RrC3272_p1, RrC1484_p4, RrC15769_p2, RrC13660_p3, RrC281_p7, RrC86_p4,
RrC3681_p2, RrC7044_p2, RrC17148_p1, RrC7345_p2, RrC816_p7, RrC5786_p1, RrC6854_p1, RrC7736_p2, RrC8203_p1, RrC10371_p2, RrC8098_p2, RrC124_p7, RrC14949_p1, RrC815_p6, RrC570_p6, RrC1993_p2, RrC16398_p1, RrC1997_p1, RrC908_p10, RrC5074_p2, RrC33_p5, RrC2132_p1, RrC6824_p3, RrC1539_p6, RrC1956_p3,
RrC906_p1, RrC2257_p4, RrC390_p7, RrC1076_p1, RrC19505_p1, RrC6298_p1, RrC816_p5, RrC1153_p6, RrC5894_p2, RrC614_p4, RrC5813_p1, RrC267_p4, RrC7918_p3, RrC3521_p3, RrC13548_p1, RrC1404_p2, RrC1319_p3, RrC3775_p2, RrC2413_p3, RrC1366_p3, RrC11946_p1, RrC4812_p3, RrC2883_p3, RrC28949_p1, RrC3301_p2,
RrC30715_p1, RrC13835_p1, RrC6900_p2, RrC6044_p2, RrC22041_p1, RrC20514_p1, RrC1543_p5, RrC11287_p1, RrC21_p4, RrC12264_p1, RrC841_p5, RrC1661_p3, RrC3058_p4, RrC10094_p1, RrC4749_p1, RrC5524_p1, RrC2229_p1, RrC1013_p9, RrC5945_p3, RrC58557_p1, RrC2031_p5, RrC4732_p1, RrC12891_p2, RrC3357_p1, RrC693_p7,
RrC13310_p3, RrC32048_p1, RrC7470_p1, RrC2588_p1, RrC5590_p3, RrC3504_p3, RrC9477_p3, RrC1383_p5, RrC18822_p1, RrC1722_p1, RrC41_p8, RrC23289_p2, RrC308_p5, RrC7504_p3, RrC13637_p1, RrC4499_p1, RrC126_p5, RrC3527_p1, RrC2269_p2, RrC7505_p2, RrC217_p5, RrC2286_p1, RrC3153_p7, RrC12888_p2, RrC10700_p2,
RrC477_p1, RrC6954_p1, RrC1789_p4, RrC11930_p2, RrC1096_p5, RrC8545_p1, RrC7102_p1, RrC344_p6, RrC686_p6, RrC20521_p2, RrC14523_p1, RrC8312_p1, RrC7741_p1, RrC11272_p1, RrC5155_p4, RrC5800_p1, RrC6701_p1, RrC17668_p2, RrC10059_p2, RrC5492_p2, RrC107_p5, RrC31336_p1, RrC6344_p2, RrC3693_p3, RrC2783_p3,
RrC5795_p2, RrC240_p6, RrC4700_p1, RrC22676_p1, RrC556_p8, RrC18714_p1, RrC17214_p1, RrC21_p7, RrC2600_p3, RrC9222_p1, RrC15320_p3, RrC6604_p3, RrC14181_p1, RrC1005_p1, RrC37651_p1, RrC6814_p1, RrC21_p9, RrC308_p3, RrC847_p6, RrC1120_p3, RrC3737_p4, RrC91_p6, RrC19953_p1, RrC190_p9, RrC4239_p2,
RrC15324_p1, RrC16717_p2, RrC19_p12, RrC11986_p2, RrC17479_p2, RrC3739_p5, RrC1898_p2, RrC12146_p2, RrC2875_p4, RrC4554_p3, RrC3057_p1, RrC45707_p1, RrC2083_p1, RrC4924_p5, RrC1127_p2, RrC24434_p1, RrC2188_p2, RrC274_p5, RrC1132_p4, RrC1830_p2, RrC2848_p3, RrC2977_p1, RrC2701_p4, RrC6046_p1, RrC590_p9,
RrC87_p16, RrC192_p3, RrC13556_p1, RrC3704_p4, RrC56321_p1, RrC1432_p2, RrC27266_p1, RrC793_p4, RrC10298_p1, RrC14533_p1, RrC126_p4, RrC7460_p4, RrC2292_p5, RrC9671_p1, RrC346_p6, RrC25_p7, RrC5673_p2, RrC18044_p2, RrC1108_p1, RrC15_p17, RrC17242_p3, RrC8036_p4, RrC22844_p1, RrC3645_p1, RrC2199_p2,
RrC35545_p1, RrC876_p1, RrC2513_p2, RrC1479_p5, RrC1005_p2, RrC515_p1, RrC439_p1, RrC435_p5, RrC1508_p3, RrC468_p5, RrC11167_p1, RrC20576_p1, RrC13825_p2, RrC53696_p1, RrC86_p13, RrC4243_p2, RrC19372_p1, RrC1037_p2, RrC14111_p1, RrC265_p3, RrC15620_p1, RrC11760_p1, RrC2424_p1, RrC2139_p2, RrC8396_p2,
RrC456_p4, RrC12395_p2, RrC3343_p4, RrC9925_p1, RrC3767_p2, RrC15052_p1, RrC17242_p2, RrC1658_p2, RrC7509_p2, RrC5580_p2, RrC1005_p4, RrC4321_p3, RrC724_p3, RrC2681_p5, RrC1151_p3, RrC2941_p3, RrC1704_p2, RrC19301_p1, RrC1519_p3, RrC3233_p1, RrC3777_p1, RrC6079_p1, RrC1804_p2, RrC1508_p2, RrC11247_p1,
RrC6577_p2, RrC4987_p2, RrC432_p3, RrC1762_p3, RrC4621_p1, RrC13436_p2, RrC4767_p2, RrC792_p4, RrC2893_p2, RrC6572_p3, RrC5033_p1, RrC208_p2, RrC3875_p1, RrC489_p1, RrC20759_p1, RrC28748_p1, RrC3347_p3, RrC1520_p6, RrC2395_p3, RrC13950_p1, RrC4539_p3, RrC5313_p5, RrC7303_p2, RrC1205_p3, RrC8_p10,
RrC2463_p5, RrC13660_p2, RrC5968_p1, RrC8386_p2, RrC3992_p2, RrC6340_p1, RrC8547_p4, RrC505_p3, RrC688_p7, RrC1575_p6, RrC7940_p2, RrC10891_p2, RrC2214_p6, RrC14461_p2, RrC4023_p3, RrC22127_p1, RrC6957_p3, RrC2050_p2, RrC1814_p4, RrC3096_p2, RrC6661_p2, RrC1338_p2, RrC15004_p1, RrC12991_p1, RrC4905_p2,
RrC5112_p2, RrC568_p7, RrC8980_p1, RrC32_p2, RrC25764_p1, RrC7907_p1, RrC7247_p1, RrC539_p7, RrC19128_p1, RrC7046_p1, RrC6716_p2, RrC1353_p3, RrC816_p4, RrC536_p6, RrC9373_p2
